Cell wall organisation > sporopollenin > exine wall formation
Marchantia polymorpha, MapMan bin assignment (MapMan store resource 538)

Identifier: 21.8.3
Parent bin: Cell wall organisation > sporopollenin
Child terms with annotated genes: Cell wall organisation > sporopollenin > exine wall formation > exine patterning factor (DEX1) (1); Cell wall organisation > sporopollenin > exine wall formation > exine patterning factor (NEF1) (1); Cell wall organisation > sporopollenin > exine wall formation > primexine deposition factor (NPU) (1)

Cell wall organisation > sporopollenin > exine wall formation > exine patterning factor (DEX1) (1):
- mapoly0103s0063

Cell wall organisation > sporopollenin > exine wall formation > exine patterning factor (NEF1) (1):
- mapoly0029s0137

Cell wall organisation > sporopollenin > exine wall formation > primexine deposition factor (NPU) (1):
mapoly0003s0079
